Target: Serpini1
Organism: Rattus norvegicus (translated from human by orthology)
Identifier: Q9JLD2
Protein name: Neuroserpin

Regulation collected from pathway and interaction resources:
1. Amfr inhibits Serpini1 [SIGNOR; PMID 21507957]
2. Syvn1 inhibits Serpini1 [SIGNOR; PMID 21507957]
3. Signalling regulators without a cited paper, each activates Serpini1: Max, Myc [Wang]
4. A0A0G2JSI8 regulates transcription of Serpini1 [DoRothEA-reviews, DoRothEA confidence A; PMID 17721441]
5. Myc (Myc proto-oncogene protein) induces transcription of Serpini1 [Pavlidis2021; PMID 19442737]